Pathways in cancer - Phyllostomus hastatus (greater spear-nosed bat) (part 2 of 2)
KEGG pathway phas05200
Organism: Phyllostomus hastatus (greater spear-nosed bat) (Eukaryotes > Animals > Mammals > Chiroptera)
Projected from a reference pathway through KEGG orthologs, so not all of it need apply to this organism.

Genes
  ROCK1 (123826024): rho-associated protein kinase 1 isoform X1 [K04514; EC 2.7.11.39]
  CAMK2A (123806400): calcium/calmodulin-dependent protein kinase type II subunit alpha isoform X1 [K04515; EC 2.7.11.17]
  CAMK2B (123811379): calcium/calmodulin-dependent protein kinase type II subunit beta isoform X1 [K04515; EC 2.7.11.17]
  CAMK2D (123813723): calcium/calmodulin-dependent protein kinase type II subunit delta isoform X1 [K04515; EC 2.7.11.17]
  CAMK2G (123821027): calcium/calmodulin-dependent protein kinase type II subunit gamma isoform X1 [K04515; EC 2.7.11.17]
  GNB1 (123832310): guanine nucleotide-binding protein G(I)/G(S)/G(T) subunit beta-1 [K04536]
  GNB2 (123806391): guanine nucleotide-binding protein G(I)/G(S)/G(T) subunit beta-2 [K04537]
  GNB4 (123827153): guanine nucleotide-binding protein subunit beta-4 [K04538]
  GNB5 (123808220): guanine nucleotide-binding protein subunit beta-5 isoform X1 [K04539]
  GNG3 (123829444): guanine nucleotide-binding protein G(I)/G(S)/G(O) subunit gamma-3 [K04540]
  GNG4 (123804859): guanine nucleotide-binding protein G(I)/G(S)/G(O) subunit gamma-4 [K04541]
  GNG5 (123816473): guanine nucleotide-binding protein G(I)/G(S)/G(O) subunit gamma-5 [K04542]
  123821983: guanine nucleotide-binding protein G(I)/G(S)/G(O) subunit gamma-5 [K04542]
  123822119: guanine nucleotide-binding protein G(I)/G(S)/G(O) subunit gamma-5 [K04542]
  123825297: guanine nucleotide-binding protein G(I)/G(S)/G(O) subunit gamma-5 [K04542]
  123825413: guanine nucleotide-binding protein G(I)/G(S)/G(O) subunit gamma-5 [K04542]
  123826542: guanine nucleotide-binding protein G(I)/G(S)/G(O) subunit gamma-5 [K04542]
  GNG7 (123813731): guanine nucleotide-binding protein G(I)/G(S)/G(O) subunit gamma-7 [K04543]
  GNG8 (123823052): guanine nucleotide-binding protein G(I)/G(S)/G(O) subunit gamma-8 [K04544]
  123812121: guanine nucleotide-binding protein G(I)/G(S)/G(O) subunit gamma-10 [K04545]
  GNG10 (123819929): guanine nucleotide-binding protein G(I)/G(S)/G(O) subunit gamma-10 [K04545]
  123821470: guanine nucleotide-binding protein G(I)/G(S)/G(O) subunit gamma-10 [K04545]
  GNG11 (123811727): guanine nucleotide-binding protein G(I)/G(S)/G(O) subunit gamma-11 [K04546]
  GNG13 (123825394): guanine nucleotide-binding protein G(I)/G(S)/G(O) subunit gamma-13 isoform X1 [K04547]
  GNGT1 (123811087): guanine nucleotide-binding protein G(T) subunit gamma-T1 [K04548]
  GNGT2 (123817087): guanine nucleotide-binding protein G(I)/G(S)/G(O) subunit gamma-T2 [K04549]
  BCL2L1 (123814855): bcl-2-like protein 1 isoform X1 [K04570]
  GNAI3 (123804401): guanine nucleotide-binding protein G(i) subunit alpha-3 [K04630]
  GNAI1 (123811789): guanine nucleotide-binding protein G(i) subunit alpha-1 [K04630]
  GNAI2 (123830671): guanine nucleotide-binding protein G(i) subunit alpha-2 [K04630]
  123815116: guanine nucleotide-binding protein G(s) subunit alpha [K04632]
  GNAS (123815292): guanine nucleotide-binding protein G(s) subunit alpha isoforms XLas isoform X1 [K04632]
  123819693: guanine nucleotide-binding protein G(q) subunit alpha [K04634]
  GNA11 (123813822): guanine nucleotide-binding protein subunit alpha-11 [K04635]
  GNA13 (123816761): guanine nucleotide-binding protein subunit alpha-13 [K04639]
  BMP4 (123808240): bone morphogenetic protein 4 [K04662]
  TGFBR1 (123819748): TGF-beta receptor type-1 [K04674; EC 2.7.11.30]
  SP1 (123812402): transcription factor Sp1 [K04684]
  CDKN2B (123819579): cyclin-dependent kinase 4 inhibitor B [K04685]
  IFNG (123812973): interferon gamma [K04687]
  RPS6KB1 (123817599): ribosomal protein S6 kinase beta-1 isoform X1 [K04688; EC 2.7.11.1]
  RPS6KB2 (123829298): ribosomal protein S6 kinase beta-2 isoform X1 [K04688; EC 2.7.11.1]
  STAT3 (123816770): signal transducer and activator of transcription 3 isoform X1 [K04692]
  PIM1 (123822115): serine/threonine-protein kinase pim-1 [K04702; EC 2.7.11.1]
  CBL (123818694): E3 ubiquitin-protein ligase CBL [K04707; EC 2.3.2.27]
  XIAP (123827723): E3 ubiquitin-protein ligase XIAP [K04725; EC 2.3.2.27]
  BID (123818775): BH3-interacting domain death agonist isoform X1 [K04726]
  123819053: BH3 interacting domain death agonist [K04726]
  NFKBIA (123825207): NF-kappa-B inhibitor alpha [K04734]
  RELA (123829518): transcription factor p65 [K04735]
  IL3RA (123830027): interleukin-3 receptor subunit alpha isoform X1 [K04737]
  CSF2RB (123816228): cytokine receptor common subunit beta [K04738]
  IL6R (123804359): interleukin-6 receptor subunit alpha [K05055]
  IL6ST (123819500): interleukin-6 receptor subunit beta [K05060]
  CSF3R (123831933): granulocyte colony-stimulating factor receptor [K05061]
  IL12RB1 (123828311): interleukin-12 receptor subunit beta-1 isoform X1 [K05063]
  IL12RB2 (123816475): interleukin-12 receptor subunit beta-2 isoform X1 [K05064]
  IL23R (123816550): interleukin-23 receptor [K05065]
  CSF2RA (123830036): granulocyte-macrophage colony-stimulating factor receptor subunit alpha [K05066]
  IL5RA (123830640): interleukin-5 receptor subunit alpha isoform X1 [K05067]
  IL2RA (123831329): interleukin-2 receptor subunit alpha isoform X1 [K05068]
  IL2RB (123816246): interleukin-2 receptor subunit beta [K05069]
  IL2RG (123824325): cytokine receptor common subunit gamma isoform X1 [K05070]
  123825528: interleukin-4 receptor subunit alpha-like [K05071]
  123825621: interleukin-4 receptor subunit alpha-like [K05071]
  IL7R (123824890): interleukin-7 receptor subunit alpha [K05072]
  IL15RA (123831204): interleukin-15 receptor subunit alpha isoform X1 [K05074]
  IL13RA1 (123805136): interleukin-13 receptor subunit alpha-1 [K05076]
  123820786: LOW QUALITY PROTEIN: interleukin-13 receptor subunit alpha-1-like [K05076]
  EPOR (123828310): erythropoietin receptor [K05079]
  ERBB2 (123816974): receptor tyrosine-protein kinase erbB-2 [K05083; EC 2.7.10.1]
  IGF1R (123809769): insulin-like growth factor 1 receptor isoform X1 [K05087; EC 2.7.10.1]
  PDGFRB (123807517): platelet-derived growth factor receptor beta [K05089; EC 2.7.10.1]
  CSF1R (123813249): macrophage colony-stimulating factor 1 receptor isoform X1 [K05090; EC 2.7.10.1]
  KIT (123815790): mast/stem cell growth factor receptor Kit isoform X1 [K05091; EC 2.7.10.1]
  FLT3 (123822727): receptor-type tyrosine-protein kinase FLT3 [K05092; EC 2.7.10.1]
  FGFR2 (123828714): fibroblast growth factor receptor 2 isoform X1 [K05093; EC 2.7.10.1]
  FGFR3 (123815667): fibroblast growth factor receptor 3 isoform X1 [K05094; EC 2.7.10.1]
  FGFR4 (123811430): fibroblast growth factor receptor 4 isoform X1 [K05095; EC 2.7.10.1]
  FLT4 (123811159): vascular endothelial growth factor receptor 3 isoform X1 [K05097; EC 2.7.10.1]
  MET (123824375): hepatocyte growth factor receptor isoform X1 [K05099; EC 2.7.10.1]
  ALK (123822548): ALK tyrosine kinase receptor [K05119; EC 2.7.10.1]
  RET (123821068): proto-oncogene tyrosine-protein kinase receptor Ret isoform X1 [K05126; EC 2.7.10.1]
  IFNAR1 (123828062): interferon alpha/beta receptor 1 isoform X1 [K05130]
  IFNAR2 (123827993): interferon alpha/beta receptor 2 isoform X1 [K05131]
  IFNGR1 (123821790): interferon gamma receptor 1 [K05132]
  IFNGR2 (123828042): interferon gamma receptor 2 [K05133]
  IL6 (123811876): interleukin-6 isoform X1 [K05405]
  IL12A (123827188): interleukin-12 subunit alpha [K05406]
  123819865: interferon alpha [K05414]
  123819961: interferon alpha [K05414]
  123819962: interferon alpha [K05414]
  IL12B (123811597): interleukin-12 subunit beta [K05425]
  IL23A (123813062): interleukin-23 subunit alpha [K05426]
  IL5 (123812946): interleukin-5 [K05428]
  IL2 (123814106): interleukin-2 [K05429]
  IL4 (123812938): interleukin-4 [K05430]
  IL7 (123825829): interleukin-7 [K05431]
  IL15 (123813840): interleukin-15 [K05433]
  IL13 (123812450): interleukin-13 [K05435]
  EPO (123806463): erythropoietin [K05437]
  VEGFA (123821417): vascular endothelial growth factor A [K05448]
  VEGFC (123807508): vascular endothelial growth factor C isoform X1 [K05449]
  VEGFD (123830134): vascular endothelial growth factor D isoform X1 [K05449]
  FLT3LG (123830294): fms-related tyrosine kinase 3 ligand isoform X1 [K05454]
  IGF1 (123810596): insulin-like growth factor I isoform X1 [K05459]
  HGF (123811490): hepatocyte growth factor isoform X1 [K05460]
  KITLG (123813523): kit ligand isoform X1 [K05461]
  LAMC1 (123818340): laminin subunit gamma-1 [K05635]
  LAMB1 (123811425): laminin subunit beta-1 [K05636]
  LAMA2 (123821337): laminin subunit alpha-2 isoform X1 [K05637]
  LAMA1 (123826329): laminin subunit alpha-1 [K05637]
  NFE2L2 (123826398): nuclear factor erythroid 2-related factor 2 isoform X1 [K05638]
  CDH1 (123805903): cadherin-1 [K05689]
  CTNNA1 (123806628): catenin alpha-1 [K05691]
  CTNNA2 (123811533): catenin alpha-2 isoform X1 [K05691]
  CTNNA3 (123820859): catenin alpha-3 isoform X1 [K05691]
  FN1 (123829917): fibronectin isoform X1 [K05717]
  ITGB1 (123806803): integrin beta-1 isoform X1 [K05719]
  PTK2 (123833261): focal adhesion kinase 1 isoform X1 [K05725; EC 2.7.10.2]
  PLCB2 (123808665): 1-phosphatidylinositol 4,5-bisphosphate phosphodiesterase beta-2 isoform X1 [K05858; EC 3.1.4.11]
  PLCB1 (123814755): 1-phosphatidylinositol 4,5-bisphosphate phosphodiesterase beta-1 isoform X1 [K05858; EC 3.1.4.11]
  PLCB4 (123814917): 1-phosphatidylinositol 4,5-bisphosphate phosphodiesterase beta-4 isoform X1 [K05858; EC 3.1.4.11]
  PLCB3 (123829335): 1-phosphatidylinositol 4,5-bisphosphate phosphodiesterase beta-3 [K05858; EC 3.1.4.11]
  PLCG2 (123805718): 1-phosphatidylinositol 4,5-bisphosphate phosphodiesterase gamma-2 [K05859; EC 3.1.4.11]
  DLL4 (123808933): delta [K06051]
  DLL1 (123822195): delta [K06051]
  DLL3 (123823872): delta [K06051]
  JAG1 (123814877): jagged-1 [K06052]
  HES1 (123827079): transcription factor HES-1 [K06054]
  HES5 (123832064): transcription factor HES-5 [K06055]
  HDAC2 (123821996): histone deacetylase 2 [K06067; EC 3.5.1.98]
  HDAC1 (123831782): histone deacetylase 1 isoform X1 [K06067; EC 3.5.1.98]
  PTCH1 (123819437): protein patched homolog 1 isoform X1 [K06225]
  SMO (123829818): smoothened homolog isoform X1 [K06226]
  SUFU (123828827): suppressor of fused homolog isoform X1 [K06229]
  GLI3 (123811554): transcriptional activator GLI3 [K06230]
  123816316: LOW QUALITY PROTEIN: transcriptional activator GLI3-like [K06230]
  HHIP (123814193): hedgehog interacting protein [K06231]
  COL4A5 (123805086): collagen alpha-5(IV) chain [K06237]
  COL4A2 (123807417): collagen alpha-2(IV) chain [K06237]
  COL4A1 (123807418): collagen alpha-1(IV) chain [K06237]
  123828626: collagen type IV alpha [K06237]
  123828663: collagen type IV alpha [K06237]
  LAMA5 (123814754): laminin subunit alpha-5 [K06240]
  LAMA3 (123826058): laminin subunit alpha-3 isoform X1 [K06240]
  LAMA4 (123821757): laminin subunit alpha-4 isoform X1 [K06241]
  123830578: laminin, beta 2 [K06243]
  123830721: laminin, beta 2 [K06243]
  LAMB3 (123818499): laminin subunit beta-3 [K06244]
  LAMB4 (123811550): laminin subunit beta-4 [K06245]
  LAMC2 (123818501): laminin subunit gamma-2 [K06246]
  LAMC3 (123823475): laminin subunit gamma-3 [K06247]
  ITGA2B (123817155): integrin alpha-IIb [K06476]
  ITGA2 (123819523): integrin alpha-2 [K06481]
  ITGA3 (123816998): integrin alpha-3 [K06482]
  ITGA6 (123824106): integrin alpha-6 isoform X1 [K06485]
  ITGAV (123820205): integrin alpha-V isoform X1 [K06487]
  RB1 (123818741): retinoblastoma-associated protein [K06618]
  ABL1 (123823364): tyrosine-protein kinase ABL1 isoform X1 [K06619; EC 2.7.10.2]
  E2F3 (123824076): transcription factor E2F3 isoform X1 [K06620]
  123820004: cyclin-dependent kinase inhibitor 2A [K06621]
  CDKN1B (123812935): cyclin-dependent kinase inhibitor 1B [K06624]
  CDKN1A (123822234): cyclin-dependent kinase inhibitor 1 [K06625]
  CCNE1 (123805874): G1/S-specific cyclin-E1 [K06626]
  CCNE2 (123833091): G1/S-specific cyclin-E2 isoform X1 [K06626]
  CCNA2 (123813988): cyclin-A2 [K06627]
  CCNA1 (123818843): cyclin-A1 [K06627]
  MDM2 (123813040): E3 ubiquitin-protein ligase Mdm2 isoform X1 [K06643; EC 2.3.2.27]
  DCC (123825979): deleted in colorectal carcinoma [K06765]
  FOXO1 (123818794): forkhead box protein O1 [K07201]
  MTOR (123831556): serine/threonine-protein kinase mTOR [K07203; EC 2.7.11.1]
  IKBKB (123807522): inhibitor of nuclear factor kappa-B kinase subunit beta isoform X1 [K07209; EC 2.7.11.10]
  IKBKG (123823081): NF-kappa-B essential modulator isoform X1 [K07210]
  SLC2A1 (123832054): solute carrier family 2, facilitated glucose transporter member 1 [K07299]
  ARHGEF12 (123818640): rho guanine nucleotide exchange factor 12 isoform X1 [K07532]
  GNB3 (123810635): guanine nucleotide-binding protein G(I)/G(S)/G(T) subunit beta-3 [K07825]
  GNG2 (123808681): guanine nucleotide-binding protein G(I)/G(S)/G(O) subunit gamma-2 [K07826]
  KRAS (123812406): GTPase KRas isoform X1 [K07827]
  NRAS (123804414): GTPase NRas [K07828]
  123806644: ras-related protein Ral-A-like [K07834]
  RALA (123811958): ras-related protein Ral-A [K07834]
  RALB (123810291): ras-related protein Ral-B [K07835]
  RAC2 (123816243): ras-related C3 botulinum toxin substrate 2 [K07860]
  RAC3 (123817374): ras-related C3 botulinum toxin substrate 3 isoform X1 [K07861]
  RASSF5 (123820624): ras association domain-containing protein 5 isoform X1 [K08015]
  ADCY1 (123811468): adenylate cyclase type 1 isoform X1 [K08041; EC 4.6.1.1]
  ADCY2 (123824963): adenylate cyclase type 2 [K08042; EC 4.6.1.1]
  ADCY3 (123822448): adenylate cyclase type 3 isoform X1 [K08043; EC 4.6.1.1]
  ADCY4 (123820487): adenylate cyclase type 4 isoform X1 [K08044; EC 4.6.1.1]
  ADCY5 (123826843): adenylate cyclase type 5 isoform X1 [K08045; EC 4.6.1.1]
  ADCY6 (123812947): adenylate cyclase type 6 [K08046; EC 4.6.1.1]
  ADCY7 (123805699): adenylate cyclase type 7 isoform X1 [K08047; EC 4.6.1.1]
  ADCY8 (123833093): adenylate cyclase type 8 [K08048; EC 4.6.1.1]
  ADCY9 (123807136): adenylate cyclase type 9 [K08049; EC 4.6.1.1]
  HIF1A (123808168): hypoxia-inducible factor 1-alpha [K08268]
  RUNX1 (123827989): runt-related transcription factor 1 isoform X1 [K08367]
  LPAR5 (123810728): lysophosphatidic acid receptor 5 [K08390]
  RXRA (123823408): retinoic acid receptor RXR-alpha isoform X1 [K08524]
  RXRB (123815812): retinoic acid receptor RXR-beta isoform X1 [K08525]
  RXRG (123818443): retinoic acid receptor RXR-gamma isoform X1 [K08526]
  RARA (123817049): retinoic acid receptor alpha isoform X1 [K08527]
  RARB (123830811): retinoic acid receptor beta [K08528]
  PPARG (123814448): peroxisome proliferator-activated receptor gamma isoform X1 [K08530]
  ESR1 (123821760): estrogen receptor isoform X1 [K08550]
  ESR2 (123808514): estrogen receptor beta [K08551]
  AR (123824291): androgen receptor [K08557]
  BIRC5 (123816756): baculoviral IAP repeat-containing protein 5 [K08731]
  123826954: baculoviral IAP repeat-containing protein 5-like [K08731]
  RALGDS (123823464): ral guanine nucleotide dissociation stimulator isoform X1 [K08732]
  APPL1 (123814267): DCC-interacting protein 13-alpha isoform X1 [K08733]
  MLH1 (123830393): DNA mismatch repair protein Mlh1 [K08734]
  MSH2 (123811513): DNA mismatch repair protein Msh2 [K08735]
  MSH3 (123824742): DNA mismatch repair protein Msh3 isoform X1 [K08736]
  MSH6 (123811041): DNA mismatch repair protein Msh6 [K08737]
  123811546: cytochrome c [K08738]
  123811721: cytochrome c [K08738]
  123826264: cytochrome c [K08738]
  123826376: cytochrome c [K08738]
  RALBP1 (123826086): ralA-binding protein 1 [K08773]
  TGFA (123811931): protransforming growth factor alpha isoform X1 [K08774]
  BRCA2 (123822747): breast cancer type 2 susceptibility protein isoform X1 [K08775]
  DAPK2 (123808815): death-associated protein kinase 2 isoform X1 [K08803; EC 2.7.11.1]
  DAPK3 (123814053): death-associated protein kinase 3 isoform X1 [K08803; EC 2.7.11.1]
  DAPK1 (123819758): death-associated protein kinase 1 isoform X1 [K08803; EC 2.7.11.1]
  PIM2 (123832747): serine/threonine-protein kinase pim-2 [K08806; EC 2.7.11.1]
  ARAF (123832643): serine/threonine-protein kinase A-Raf isoform X1 [K08845; EC 2.7.11.1]
  BCR (123806570): breakpoint cluster region protein isoform X1 [K08878; EC 2.7.11.1]
  CEBPA (123823885): CCAAT/enhancer-binding protein alpha [K09055]
  HEY2 (123821378): hairy\/enhancer-of-split related with YRPW motif protein 2 [K09091]
  HEY1 (123825808): hairy\/enhancer-of-split related with YRPW motif protein 1 [K09091]
  HEYL (123832350): hairy\/enhancer-of-split related with YRPW motif-like protein isoform X1 [K09091]
  EPAS1 (123811398): endothelial PAS domain-containing protein 1 [K09095]
  ARNT (123804442): aryl hydrocarbon receptor nuclear translocator isoform X1 [K09097]
  NCOA1 (123822444): nuclear receptor coactivator 1 isoform X1 [K09101; EC 2.3.1.48]
  CCDC6 (123820890): coiled-coil domain-containing protein 6 [K09288]
  NCOA4 (123820862): nuclear receptor coactivator 4 [K09289]
  TPM3 (123833461): tropomyosin alpha-3 chain isoform X1 [K09290]
  TPR (123818367): nucleoprotein TPR [K09291]
  TFG (123826729): protein TFG [K09292]
  PAX8 (123812093): paired box protein Pax-8 isoform X1 [K09293]
  NKX3-1 (123828171): homeobox protein Nkx-3.1 [K09348]
  E2F2 (123832315): transcription factor E2F2 [K09389]
  SPI1 (123810220): transcription factor PU.1 isoform X1 [K09438]
  MITF (123814406): microphthalmia-associated transcription factor isoform X1 [K09455]
  HSP90B1 (123810694): endoplasmin [K09487]
  EGLN3 (123820500): hypoxia-inducible factor prolyl hydroxylase [K09592; EC 1.14.11.29]
  EGLN2 (123823846): hypoxia-inducible factor prolyl hydroxylase [K09592; EC 1.14.11.29]
  EGLN1 (123833021): hypoxia-inducible factor prolyl hydroxylase [K09592; EC 1.14.11.29]
  AGT (123804835): angiotensinogen [K09821]
  TRAF4 (123817690): TNF receptor-associated factor 4 [K09848]
  TRAF5 (123818527): TNF receptor-associated factor 5 [K09849]
  RASSF1 (123830614): ras association domain-containing protein 1 isoform X1 [K09850]
  CXCL8 (123831231): interleukin-8 [K10030]
  123831253: C-X-C motif chemokine 15-like [K10030]
  CXCL12 (123821064): stromal cell-derived factor 1 isoform X1 [K10031]
  RUNX1T1 (123833163): protein CBFA2T1 isoform X1 [K10053]
  PML (123825168): protein PML isoform X1 [K10054; EC 2.3.2.-]
  ZBTB16 (123817320): zinc finger and BTB domain-containing protein 16 [K10055]
  JUP (123817475): junction plakoglobin [K10056]
  PMAIP1 (123826163): phorbol-12-myristate-13-acetate-induced protein 1 [K10131]
  BBC3 (123823020): bcl-2-binding component 3 [K10132]
  DDB2 (123810170): DNA damage-binding protein 2 [K10140]
  CCND2 (123813418): G1/S-specific cyclin-D2 [K10151]
  CCND3 (123821479): G1/S-specific cyclin-D3 isoform X1 [K10152]
  KEAP1 (123828183): kelch-like protein 19 [K10456]
  ZBTB17 (123832338): zinc finger and BTB domain-containing protein 17 isoform X1 [K10500]
  PTCH2 (123831801): protein patched homolog 2 isoform X1 [K11101]
  TERT (123824722): telomerase reverse transcriptase [K11126; EC 2.7.7.49]
  JAK1 (123816436): tyrosine-protein kinase JAK1 [K11217; EC 2.7.10.2]
  JAK3 (123828481): tyrosine-protein kinase JAK3 [K11218; EC 2.7.10.2]
  STAT1 (123816523): signal transducer and activator of transcription 1-alpha/beta isoform X1 [K11220]
  STAT2 (123812791): signal transducer and activator of transcription 2 [K11221]
  STAT4 (123831244): signal transducer and activator of transcription 4 [K11222]
  123817091: LOW QUALITY PROTEIN: signal transducer and activator of transcription 5A-like [K11223]
  STAT5B (123816875): signal transducer and activator of transcription 5B isoform X1 [K11224]
  STAT6 (123812457): signal transducer and activator of transcription 6 isoform X1 [K11225]
  NCOA3 (123814985): nuclear receptor coactivator 3 isoform X1 [K11256; EC 2.3.1.48]
  PTGS2 (123818377): prostaglandin G/H synthase 2 [K11987; EC 1.14.99.1]
  SHH (123817982): sonic hedgehog protein [K11988]
  ARHGEF1 (123818238): rho guanine nucleotide exchange factor 1 isoform X1 [K12330]
  ARHGEF11 (123833463): rho guanine nucleotide exchange factor 11 isoform X1 [K12331]
  RASGRP2 (123829277): RAS guanyl-releasing protein 2 isoform X1 [K12361]
  RASGRP3 (123811574): ras guanyl-releasing protein 3 isoform X1 [K12362]
  RASGRP4 (123823849): RAS guanyl-releasing protein 4 isoform X1 [K12363]
  NOS2 (123817124): nitric oxide synthase, inducible [K13241; EC 1.14.13.39]
  TGFB1 (123823713): transforming growth factor beta-1 proprotein [K13375]
  TGFB2 (123804941): transforming growth factor beta-2 proprotein isoform X1 [K13376]
  TGFB3 (123808879): transforming growth factor beta-3 proprotein [K13377]
  IGF2 (123807352): insulin-like growth factor II [K13769]
  BAK1 (123816219): bcl-2 homologous antagonist/killer [K14021]
  EML4 (123811520): echinoderm microtubule-associated protein-like 4 [K15420]
  ARNT2 (123809661): aryl hydrocarbon receptor nuclear translocator 2 isoform X1 [K15589]
  BIRC2 (123805465): baculoviral IAP repeat-containing protein 2 [K16060]
  BIRC3 (123805489): baculoviral IAP repeat-containing protein 3 [K16060]
  BIRC7 (123814966): baculoviral IAP repeat-containing protein 7 [K16061]
  BCL2L11 (123812072): bcl-2-like protein 11 isoform X1 [K16341]
  EDN1 (123824015): endothelin-1 [K16366]
  GLI1 (123812807): zinc finger protein GLI1 [K16797]
  GLI2 (123810269): zinc finger protein GLI2 [K16798]
  VEGFB (123829410): vascular endothelial growth factor B isoform X1 [K16858]
  PGF (123808460): placenta growth factor isoform X1 [K16859]
  PDGFB (123816209): platelet-derived growth factor subunit B [K17386]
  ROCK2 (123822396): rho-associated protein kinase 2 isoform X1 [K17388; EC 2.7.11.39]
  E2F1 (123815031): transcription factor E2F1 [K17454]
  FGF1 (123810790): fibroblast growth factor 1 [K18496]
  FGF2 (123813667): fibroblast growth factor 2 [K18497]
  KIF7 (123809606): kinesin-like protein KIF7 isoform X1 [K18806]
  PLEKHG5 (123832246): pleckstrin homology domain-containing family G member 5 [K19464]
  PRKCB (123825494): protein kinase C beta type isoform X1 [K19662; EC 2.7.11.13]
  PRKCG (123824140): protein kinase C gamma type [K19663; EC 2.7.11.13]
  NOTCH2 (123804843): Notch 2 [K20994]
  NOTCH3 (123828246): Notch 3 [K20995]
  NOTCH4 (123810499): Notch 4 [K20996]
  BMP2 (123815283): bone morphogenetic protein 2 [K21283]
  JAG2 (123808670): jagged-2 [K21635]
  TXNRD2 (123806658): thioredoxin reductase (NADPH) [K22182; EC 1.8.1.9]
  TXNRD1 (123810592): thioredoxin reductase (NADPH) [K22182; EC 1.8.1.9]
  TXNRD3 (123825991): thioredoxin reductase (NADPH) [K22182; EC 1.8.1.9]
  FGF23 (123813509): fibroblast growth factor 23 [K22428]
  FGF21 (123830210): fibroblast growth factor 21 isoform X1 [K22429]
  FGF19 (123829213): fibroblast growth factor 19 [K22603]
  SMAD3 (123808094): mothers against decapentaplegic homolog 3 isoform X1 [K23605]
  123829384: glutathione S-transferase P-like isoform X1 [K23790; EC 2.5.1.18]
  123829387: glutathione S-transferase P [K23790; EC 2.5.1.18]
